1,6-anhydro-N-acetylmuramate degradation in Planktothrix rubescens CCAP 1459/22

Class: Amino-sugar metabolism. Proteins placed by automatic annotation (unreviewed entries).

Member: anhydro-N-acetylmuramic acid kinase (EC 2.7.1.170). Genes: anmK (PLAN_30270, A0A6J7ZK16)
  1,6-anhydro-N-acetyl-beta-muramate + ATP + H2O = N-acetyl-D-muramate 6-phosphate + ADP + H(+) [RHEA:24952]
